5-phospho-alpha-D-ribose 1-diphosphate biosynthesis in Acidihalobacter yilgarnensis

Class: Metabolic intermediate biosynthesis. Proteins placed by automatic annotation (unreviewed entries).

Sub-pathway: 5-phospho-alpha-D-ribose 1-diphosphate from D-ribose 5-phosphate (route I)
Step 1 of 1: ribose-phosphate diphosphokinase (EC 2.7.6.1). Genes: prs (BI364_01920, A0A1D8IKC5)
  D-ribose 5-phosphate + ATP = 5-phospho-alpha-D-ribose 1-diphosphate + AMP + H(+) [RHEA:15609]
